Protoporphyrin-IX biosynthesis in Streptomyces chartreusis NRRL 3882

Class: Porphyrin-containing compound metabolism. Proteins placed by automatic annotation (unreviewed entries).

Sub-pathway: 5-aminolevulinate from L-glutamyl-tRNA(Glu)
Step 1 of 2: glutamyl-tRNA reductase (EC 1.2.1.70). Genes: hemA (SCNRRL3882_3441, A0A2N9B9I9)
  (S)-4-amino-5-oxopentanoate + tRNA(Glu) + NADP(+) = L-glutamyl-tRNA(Glu) + NADPH + H(+) [RHEA:12344]
Step 2 of 2: glutamate-1-semialdehyde 2,1-aminomutase (EC 5.4.3.8). Genes: hemL_2 (SCNRRL3882_3406, A0A2N9B9A8)
  (S)-4-amino-5-oxopentanoate = 5-aminolevulinate [RHEA:14265]

Sub-pathway: coproporphyrinogen-III from 5-aminolevulinate
Step 1 of 4: porphobilinogen synthase (EC 4.2.1.24). Genes: hemB (SCNRRL3882_3437, A0A2N9B9E7)
  2 5-aminolevulinate = porphobilinogen + 2 H2O + H(+) [RHEA:24064]
Step 4 of 4: uroporphyrinogen decarboxylase (EC 4.1.1.37). Genes: hemE (SCNRRL3882_1852, A0A2N9B4Z9)
  uroporphyrinogen III + 4 H(+) = coproporphyrinogen III + 4 CO2 [RHEA:19865]
